One subsystem of Lelliottia_amnigena_S31_bc31_testmultiplegenomes (TheMEMOLab/SalmonMicrobialGenomeAtlas_SMGA), a genome-scale metabolic model of Lelliottia amnigena: 11 reactions and 33 genes.
The model file names no subsystems; reactions are grouped by the subsystem or pathway that their identifiers have in BiGG, VMH, KEGG or MetaCyc, so a group may be only a fragment of its pathway.

- CO2 + NADH + 2-Oxobutanoate <-> NAD+ + D-erythro-3-Methylmalate in the cytosol. 2R 3S 3 methylmalate NAD plus oxidoreductase (EC 1.1.1.85), encoded by Lelliottia_amnigena_S31_bc31__testmultiplegenomes.RAST.CDS.1004.
- Pyruvate + L-Valine <-> L-Alanine + 3-Methyl-2-oxobutanoate in the cytosol. L Valine pyruvate aminotransferase (EC 2.6.1.66), encoded by Lelliottia_amnigena_S31_bc31__testmultiplegenomes.RAST.CDS.1854.
- H2O + Acetyl-CoA + 3-Methyl-2-oxobutanoate -> H+ + CoA + 3-Carboxy-3-hydroxy-4-methylpentanoate in the cytosol. acetyl CoA 3 methyl 2 oxobutanoate C acetyltransferase thioester hydrolysing carboxymethyl forming (EC 2.3.3.13, 4.1.3.12), encoded by Lelliottia_amnigena_S31_bc31__testmultiplegenomes.RAST.CDS.1002 or Lelliottia_amnigena_S31_bc31__testmultiplegenomes.RAST.CDS.3800 or Lelliottia_amnigena_S31_bc31__testmultiplegenomes.RAST.CDS.3802 or Lelliottia_amnigena_S31_bc31__testmultiplegenomes.RAST.CDS.1003 or Lelliottia_amnigena_S31_bc31__testmultiplegenomes.RAST.CDS.3804 or Lelliottia_amnigena_S31_bc31__testmultiplegenomes.RAST.CDS.3803.
- 3-Carboxy-3-hydroxy-4-methylpentanoate <-> H2O + 2-Isopropylmaleate in the cytosol. 2 Isopropylmalate hydro lyase (EC 4.2.1.33), encoded by Lelliottia_amnigena_S31_bc31__testmultiplegenomes.RAST.CDS.1007 or ((Lelliottia_amnigena_S31_bc31__testmultiplegenomes.RAST.CDS.1005 or Lelliottia_amnigena_S31_bc31__testmultiplegenomes.RAST.CDS.1006) and Lelliottia_amnigena_S31_bc31__testmultiplegenomes.RAST.CDS.1007) or (Lelliottia_amnigena_S31_bc31__testmultiplegenomes.RAST.CDS.1006 or Lelliottia_amnigena_S31_bc31__testmultiplegenomes.RAST.CDS.1005).
- 3-Carboxy-2-hydroxy-4-methylpentanoate <-> H2O + 2-Isopropylmaleate in the cytosol. 3 Isopropylmalate hydro lyase (EC 4.2.1.33), encoded by Lelliottia_amnigena_S31_bc31__testmultiplegenomes.RAST.CDS.1007 or (Lelliottia_amnigena_S31_bc31__testmultiplegenomes.RAST.CDS.1007 and (Lelliottia_amnigena_S31_bc31__testmultiplegenomes.RAST.CDS.1005 or Lelliottia_amnigena_S31_bc31__testmultiplegenomes.RAST.CDS.1006)) or (Lelliottia_amnigena_S31_bc31__testmultiplegenomes.RAST.CDS.1006 or Lelliottia_amnigena_S31_bc31__testmultiplegenomes.RAST.CDS.1005).
- NAD+ + 3-Carboxy-2-hydroxy-4-methylpentanoate <-> H+ + NADH + 3-Carboxy-4-methyl-2-oxopentanoate in the cytosol. 3 Isopropylmalate NAD plus oxidoreductase (EC 1.1.1.85), encoded by Lelliottia_amnigena_S31_bc31__testmultiplegenomes.RAST.CDS.1004.
- H+ + 3-Carboxy-4-methyl-2-oxopentanoate -> CO2 + 4-Methyl-2-oxopentanoate in the cytosol. R01652, encoded by unknown gene.
- NADP+ + (R)-2,3-Dihydroxy-3-methylbutanoate <-> H+ + NADPH + 2-Oxo-3-hydroxyisovalerate in the cytosol. 2 3 Dihydroxy 3 methylbutanoate NADP plus oxidoreductase isomerizing (EC 1.1.1.86), encoded by Lelliottia_amnigena_S31_bc31__testmultiplegenomes.RAST.CDS.2450 or Lelliottia_amnigena_S31_bc31__testmultiplegenomes.RAST.CDS.2451.
- NADP+ + (R)-2,3-Dihydroxy-3-methylpentanoate <-> H+ + NADPH + (R)-3-Hydroxy-3-methyl-2-oxopentanoate in the cytosol. 2 3 Dihydroxy 3 methylpentanoate NADP plus oxidoreductase isomerizing (EC 1.1.1.86), encoded by Lelliottia_amnigena_S31_bc31__testmultiplegenomes.RAST.CDS.2450 or Lelliottia_amnigena_S31_bc31__testmultiplegenomes.RAST.CDS.2451.
- (R)-2,3-Dihydroxy-3-methylpentanoate -> H2O + (S)-3-Methyl-2-oxopentanoate in the cytosol. 2 3 Dihydroxy 3 methylpentanoate hydro lyase (EC 4.2.1.9), encoded by Lelliottia_amnigena_S31_bc31__testmultiplegenomes.RAST.CDS.4466 or Lelliottia_amnigena_S31_bc31__testmultiplegenomes.RAST.CDS.4464 or Lelliottia_amnigena_S31_bc31__testmultiplegenomes.RAST.CDS.4465 or Lelliottia_amnigena_S31_bc31__testmultiplegenomes.RAST.CDS.2447.
- H+ + Pyruvate + 2-Oxobutanoate -> CO2 + (S)-2-Aceto-2-hydroxybutanoate in the cytosol. pyruvate 2 oxobutanoate acetaldehydetransferase decarboxylating (EC 2.2.1.6), encoded by Lelliottia_amnigena_S31_bc31__testmultiplegenomes.RAST.CDS.4917 or (Lelliottia_amnigena_S31_bc31__testmultiplegenomes.RAST.CDS.997 or Lelliottia_amnigena_S31_bc31__testmultiplegenomes.RAST.CDS.995 or Lelliottia_amnigena_S31_bc31__testmultiplegenomes.RAST.CDS.4461 or Lelliottia_amnigena_S31_bc31__testmultiplegenomes.RAST.CDS.999 or Lelliottia_amnigena_S31_bc31__testmultiplegenomes.RAST.CDS.2442 or Lelliottia_amnigena_S31_bc31__testmultiplegenomes.RAST.CDS.2107 or Lelliottia_amnigena_S31_bc31__testmultiplegenomes.RAST.CDS.996 or Lelliottia_amnigena_S31_bc31__testmultiplegenomes.RAST.CDS.2441 or Lelliottia_amnigena_S31_bc31__testmultiplegenomes.RAST.CDS.4459 or Lelliottia_amnigena_S31_bc31__testmultiplegenomes.RAST.CDS.4460 or Lelliottia_amnigena_S31_bc31__testmultiplegenomes.RAST.CDS.998) or (Lelliottia_amnigena_S31_bc31__testmultiplegenomes.RAST.CDS.993 or Lelliottia_amnigena_S31_bc31__testmultiplegenomes.RAST.CDS.2443 or Lelliottia_amnigena_S31_bc31__testmultiplegenomes.RAST.CDS.2106 or Lelliottia_amnigena_S31_bc31__testmultiplegenomes.RAST.CDS.994).

Subsystem: Valine, leucine and isoleucine biosynthesis